A KEGG organism pathway
Organism: Brevibacterium spongiae (Prokaryotes > Bacteria > Actinomycetota > Brevibacterium)
Projected from a reference pathway through KEGG orthologs, so not all of it need apply to this organism.

Reactions:
  Octaketide bicyclic intermediate => (S)-Chiral alcohol. Octaketide bicyclic intermediate + NADPH + H+ <=> (S)-Chiral alcohol + NADP+ (R09306, EC 1.1.1.-). Catalysed by ketoreductase RED1: L1F31_14955.
  (S)-Chiral alcohol <=> (S)-Hemiketal (R09307). Catalysed by ketoreductase RED1: L1F31_14955.
  (S)-Hemiketal => (S)-DNPA. (S)-Hemiketal <=> (S)-DNPA + H2O (R09308, EC 4.2.1.-). Catalysed by ketoreductase RED1: L1F31_14955.

Compounds on the reference map, across all species:
FMN; Doxorubicin; Reduced FMN; Daunorubicin; Anhydrotetracycline; 5a,11a-Dehydrotetracycline; Tetracycline; Chlortetracycline; Oxytetracycline; 4-Keto-anhydrotetracycline; 4-Hydroxy-6-methylpretetramide; 6-Methylpretetramide; 4-Amino-anhydrotetracycline; Actinorhodin; Granaticin; Tetracenomycin C; Tetracenomycin F2; Tetracenomycin F1; Tetracenomycin D3; Tetracenomycin B3; Tetracenomycin E; Tetracenomycin A2; Tetracenomycin F1 methylester; Decarboxytetracenomycin F1; Tetracenomycin D3 methylester; Tetracenomycin D1; Tetracenomycin B1; Tetracenomycin B2; 8-Demethyltetracenomycin C; Tetracenomycin X; Elloramycin A; 4-Demethylpremithramycinone; Premithramycinone; Premithramycin A1; Premithramycin A2'; Premithramycin A3'; Premithramycin A3; Premithramycin B; Mithramycin; Dehydrorabelomycin; Kinobscurinone; Stealthin C; Prekinamycin; Kinamycin D; Jadomycin B; Tetrangomycin; Tetrangulol; 8-O-Methyltetrangulol; 19-Hydroxytetrangulol; 19-Hydroxy-8-O-methyltetrangulol; PD116740; Rabelomycin; Urdamycinone B; 100-1; Urdamycin B; 104-2; 100-2; 124-1; Urdamycinone F; Urdamycin F; Aquayamycin; Urdamycin A; Urdamycin G; Methyl nogalonate; Nogalonate; Auraviketone; Dihydro-NAME; Auramycinone; 12-Deoxyaklanonic acid; Aklanonate; Methyl aklanonate; Aklaviketone; Aklavinone; epsilon-Rhodomycinone; Rhodomycin D; 10-Carboxy-13-deoxycarminomycin; 13-Deoxycarminomycin; 13-Deoxydaunorubicin; 13-Dihydrodaunorubicin; 13-Dihydrocarminomycin; Carminomycin; (13S)-13-Dihydrodaunorubicin; (S)-DNPA; 6-Deoxydihydrokalafungin; Dihydrokalafungin; Medermycin; Fridamycin E; Nonaketamide monocyclic intermediate; Nonaketamide tricyclic intermediate; Pretetramid; 5a,11a-Dehydrooxytetracycline; 7,9,12-Octaketide intermediate 3; 7,9,12-Decaketide intermediate 3; 7,9,12-Decaketide intermediate 6; 7,12-Decaketide intermediate 1; 9,14-Decaketide intermediate 1; Octaketide bicyclic intermediate; (S)-Chiral alcohol; (R)-Chiral alcohol; (S)-Hemiketal; (R)-Hemiketal; DHKred-OH; Dihydrogranaticin; Dihydrokalafungin dihydroquinone form; Deoxynogalonate; Nogalaviketone; Nogalavinone; 1-OH-Nogalamycinone; Nogalamycin; Aclacinomycin T; Aclacinomycin S; Aclacinomycin N; Aclacinomycin A; Aclacinomycin Y; epsilon-Rhodomycin T; 15-Demethoxy-epsilon-rhodomycin; beta-Rhodomycin; UWM6; 2,3-Dehydro-UWM6; Jadomycin A; C1'-C9-Glycosylated UWM6; 11-Deoxylandomycinone; Landomycin H; Landomycin D; Landomycin E; Decaketide tricyclic intermediate; 3A-Deolivosylpremithramycin B; Mithramycin DK; 8-D-Olivosyl-landomycin; Landomycin A; Landomycin B; Landomycin J; (R)-DNPA; 15-Demethylaclacinomycin T; 8-Demethyl-8-alpha-L-rhamnosyltetracenomycin C; 8-Demethyl-8-(2-O-methyl-alpha-L-rhamnosyl)tetracenomycin C; 8-Demethyl-8-(2,3-di-O-methyl-alpha-L-rhamnosyl)tetracenomycin C; 8-Demethyl-8-(2,3,4-tri-O-methyl-alpha-L-rhamnosyl)tetracenomycin C

This pathway is Biosynthesis of type II polyketide products - Brevibacterium spongiae.
KEGG pathway bspo01057
Class: Metabolism > Metabolism of terpenoids and polyketides
